Pathway: Taurine and hypotaurine metabolism - Pseudanabaena sp. ABRG5-3
KEGG pathway pser00430
Organism: Pseudanabaena sp. ABRG5-3 (Prokaryotes > Bacteria > Cyanobacteriota > Pseudanabaena)
The steps and any description are KEGG's general ones. This genome's genes are matched to them by orthology.
Class: Metabolism > Metabolism of other amino acids

Reactions
* Acetyl phosphate <=> Acetate. ATP + Acetate <=> ADP + Acetyl phosphate (R00315, EC 2.7.2.1). Catalysed by acetate kinase: ackA (ABRG53_0208), ackA (ABRG53_2091).
* L-Alanine <=> Pyruvate. L-Alanine + NAD+ + H2O <=> Pyruvate + Ammonia + NADH + H+ (R00396, EC 1.4.1.1). Catalysed by alanine dehydrogenase: ald (ABRG53_3386).
